Organism: Brachypodium distachyon
Source: MapMan bin assignment (PLAZA 5.0)

Genes assigned to this bin (1):
- ccsA (cytochrome c biogenesis protein)

MapMan bin: Photosynthesis > photophosphorylation > cytochrome b6/f complex > assembly > CCS cytochrome f/c6 maturation system (system II) > assembly factor (CcsA)
Identifier: 1.1.2.9.2.1
Parent bin: Photosynthesis > photophosphorylation > cytochrome b6/f complex > assembly > CCS cytochrome f/c6 maturation system (system II)
